S-adenosyl-L-methionine biosynthesis in Luteibacter rhizovicinus DSM 16549

Class: Amino-acid biosynthesis. Proteins placed by automatic annotation (unreviewed entries).

Sub-pathway: S-adenosyl-L-methionine from L-methionine
Step 1 of 1: methionine adenosyltransferase (EC 2.5.1.6). Genes: metK (BJI69_04060, A0A0G9HDI0)
  L-methionine + ATP + H2O = S-adenosyl-L-methionine + phosphate + diphosphate [RHEA:21080]
